Organism: Brassica oleracea
Source: MapMan bin assignment (PLAZA 5.0)

Genes assigned to this bin (2):
- BolC9t55563H
- BolC7t43223H

MapMan bin: Chromatin organisation > post-translational histone modification > PRC1 bifunctional histone ubiquitination and methylation reader complex > core components > modification writer component RING1
Identifier: 12.3.6.1.2
Parent bin: Chromatin organisation > post-translational histone modification > PRC1 bifunctional histone ubiquitination and methylation reader complex > core components
